EMBL GEMs Dysgonomonas gadei ATCC BAA 286: Transport, Outer Membrane
Organism: Dysgonomonas gadei ATCC BAA 286
11 reactions and 6 genes.
The model file names no subsystems; reactions are grouped by the subsystem or pathway that their identifiers have in BiGG, VMH, KEGG or MetaCyc, so a group may be only a fragment of its pathway.

1. 1,4-alpha-D-glucan transport via diffusion (extracellular to periplasm) irreversible (14GLUCANtexi), EC 2.4.1.161
   1,4-alpha-D-glucan [extracellular space] -> 1,4-alpha-D-glucan [periplasm]

2. Arsenate transporter (extracellular to periplasm) (ASO4tex)
   Arsenate [extracellular space] <-> Arsenate [periplasm]
   Genes: WP_006799599.1 or WP_006800175.1

3. Guanine transport via diffusion (extracellular to periplasm) (GUAtex)
   Guanine [extracellular space] <-> Guanine [periplasm]
   Genes: WP_006799599.1 or WP_006800175.1

4. 4-hydroxyphenylacetate transport via diffusion (extracellular to periplasm) (HPAtex)
   4-Hydroxyphenylacetate [extracellular space] <-> 4-Hydroxyphenylacetate [periplasm]
   Genes: WP_006798772.1

5. KDO(2)-lipid IV A transport via vector (periplasm to extracellular) (K2L4Atex)
   KDO(2)-lipid IV(A) [periplasm] -> KDO(2)-lipid IV(A) [extracellular space]

6. Nitrogen exchange, diffusion (extra-organism to periplasm) (N2tex)
   Nitrogen [extracellular space] <-> Nitrogen [periplasm]
   Genes: WP_006799599.1 or WP_006800175.1

7. Protoheme transport irreversible out via diffusion (periplasm to extracellular) (PHEMEtiex)
   Protoheme [periplasm] -> Protoheme [extracellular space]

8. Novobiocin transport via diffusion (extracellular to periplasm) (NOVBCNtex)
   Novobiocin [extracellular space] <-> Novobiocin [periplasm]
   Genes: none (spontaneous)

9. Novobiocin transport via TolC system (NOVBCNtpp)
   H+ [periplasm] + Novobiocin [periplasm] -> H+ [cytosol] + Novobiocin [extracellular space]
   Genes: WP_006798161.1 and WP_006799591.1 and WP_006799592.1

10. Rifampin transport via diffusion (extracellular to periplasm) (RFAMPtex)
   Rifampin [extracellular space] <-> Rifampin [periplasm]
   Genes: none (spontaneous)

11. Rifampin transport via TolC system (RFAMPtpp)
   H+ [periplasm] + Rifampin [periplasm] -> H+ [cytosol] + Rifampin [extracellular space]
   Genes: WP_006798161.1 and WP_006799591.1 and WP_006799592.1